# F511_34989 targets

Organism: Dorcoceras hygrometricum
Source: PlantRegMap
Method: promoter motif matches that lie in conserved elements or pass the FunTFBS conservation filter

Targets with a functional binding site (FunTFBS) (20):
F511_00746, F511_01628, F511_01999, F511_03155, F511_06668, F511_13155, F511_13999, F511_17640, F511_18216, F511_20852, F511_23068, F511_24587, F511_24993, F511_25132, F511_32327, F511_34278, F511_35924, F511_36655, F511_40072, F511_42875

Targets with a motif in a conserved element (115):
F511_00198, F511_00363, F511_00380, F511_00385, F511_00617, F511_00618, F511_00729, F511_00738, F511_00978, F511_01287, F511_01385, F511_01591, F511_01752, F511_01841, F511_01842, F511_02231, F511_02568, F511_04059, F511_04107, F511_05106, F511_06366, F511_07663, F511_09013, F511_09160, F511_09528,
F511_10010, F511_10067, F511_10233, F511_10724, F511_10827, F511_11253, F511_11323, F511_11324, F511_11566, F511_11701, F511_11759, F511_11828, F511_12361, F511_12838, F511_13369, F511_13495, F511_13696, F511_14223, F511_14374, F511_14759, F511_14970, F511_15588, F511_16374, F511_16429, F511_16555,
F511_16656, F511_16659, F511_16845, F511_17020, F511_17636, F511_18107, F511_18435, F511_18502, F511_18841, F511_18953, F511_19195, F511_19644, F511_20655, F511_21102, F511_21751, F511_21853, F511_21903, F511_22092, F511_22256, F511_22460, F511_22828, F511_23458, F511_23599, F511_23827, F511_24225,
F511_24969, F511_25691, F511_26123, F511_26250, F511_26889, F511_27632, F511_27703, F511_27915, F511_28473, F511_28664, F511_29196, F511_29621, F511_29729, F511_30461, F511_31265, F511_32517, F511_32704, F511_33653, F511_33711, F511_33945, F511_34017, F511_34229, F511_34373, F511_34376, F511_35019,
F511_35144, F511_35383, F511_35577, F511_35678, F511_36335, F511_36436, F511_36687, F511_38849, F511_39024, F511_39331, F511_39445, F511_39787, F511_40979, F511_41298, F511_42457
